Organism: Hordeum vulgare
Source: MapMan bin assignment (PLAZA 5.0)

Genes assigned to this bin (1):
- Horvu_MOREX_3H01G284600

MapMan bin: Cell cycle organisation > DNA replication > preinitiation > MCM replicative DNA helicase complex > component MCM4
Identifier: 13.2.1.2.3
Parent bin: Cell cycle organisation > DNA replication > preinitiation > MCM replicative DNA helicase complex
